# Pavir.1KG020700 targets (part 2 of 3)

Organism: Panicum virgatum
Source: PlantRegMap
Method: promoter motif matches that lie in conserved elements or pass the FunTFBS conservation filter

Targets with a motif in a conserved element, continued:
Pavir.7KG072500, Pavir.5KG724700, Pavir.J017000, Pavir.7KG322800, Pavir.4KG253900, Pavir.9NG695100, Pavir.2KG569900, Pavir.5NG537700, Pavir.9NG028300, Pavir.6KG133600, Pavir.1NG327800, Pavir.3NG244400, Pavir.7NG260700, Pavir.5NG060400, Pavir.1NG035500, Pavir.5KG323100, Pavir.9NG274800, Pavir.J048800, Pavir.9KG487300, Pavir.4NG068600, Pavir.J482800, Pavir.5KG710700, Pavir.5KG398000, Pavir.7KG081900, Pavir.1KG469400,
Pavir.4KG395600, Pavir.1NG403200, Pavir.2NG237100, Pavir.5KG106200, Pavir.3KG168100, Pavir.7KG156800, Pavir.8KG106300, Pavir.4KG360000, Pavir.9NG512600, Pavir.7NG183100, Pavir.4KG318100, Pavir.J583200, Pavir.3KG209800, Pavir.9NG506700, Pavir.1KG314400, Pavir.1NG455200, Pavir.J286700, Pavir.8KG090600, Pavir.1NG539700, Pavir.2NG544700, Pavir.3KG288700, Pavir.5KG679500, Pavir.2KG070700, Pavir.4NG330500, Pavir.9NG836000,
Pavir.2KG358700, Pavir.3KG133600, Pavir.8KG366400, Pavir.5NG144900, Pavir.7KG227700, Pavir.5NG020900, Pavir.5NG457200, Pavir.J304800, Pavir.9KG027600, Pavir.8KG311800, Pavir.5NG601500, Pavir.7NG029300, Pavir.9NG374400, Pavir.9NG583000, Pavir.5KG421300, Pavir.9KG402500, Pavir.5KG556900, Pavir.3KG241500, Pavir.2NG125800, Pavir.5NG048800, Pavir.1NG499900, Pavir.J247900, Pavir.4KG107900, Pavir.9NG080700, Pavir.5KG439100,
Pavir.1KG163400, Pavir.8NG052100, Pavir.4KG364600, Pavir.5NG558800, Pavir.4NG212900, Pavir.2NG371300, Pavir.5KG714600, Pavir.4KG135100, Pavir.4NG135900, Pavir.3KG310900, Pavir.3KG343100, Pavir.2NG064500, Pavir.7KG201700, Pavir.2NG218800, Pavir.9NG681500, Pavir.4NG181700, Pavir.5NG214600, Pavir.9KG596400, Pavir.5KG168800, Pavir.1NG476300, Pavir.2KG468800, Pavir.9KG231100, Pavir.9NG682900, Pavir.2NG284100, Pavir.3KG127800,
Pavir.6KG150700, Pavir.9KG195300, Pavir.9NG582900, Pavir.3KG529900, Pavir.9KG417600, Pavir.5KG012700, Pavir.5NG567900, Pavir.2NG375200, Pavir.5NG590200, Pavir.5KG058400, Pavir.4KG003100, Pavir.5KG763400, Pavir.1KG541400, Pavir.9NG852200, Pavir.2KG502100, Pavir.5NG071700, Pavir.3NG121700, Pavir.4NG304400, Pavir.J304600, Pavir.1KG019800, Pavir.5NG395900, Pavir.5NG053400, Pavir.9NG462900, Pavir.J131100, Pavir.7NG074800,
Pavir.5KG463000, Pavir.1KG363100, Pavir.9NG539600, Pavir.9NG465300, Pavir.4KG143200, Pavir.2KG570800, Pavir.9KG562400, Pavir.2NG276600, Pavir.6KG050700, Pavir.7NG351600, Pavir.J542500, Pavir.5NG391200, Pavir.7NG380800, Pavir.4KG386200, Pavir.5KG234300, Pavir.2NG349700, Pavir.2NG579100, Pavir.1KG260600, Pavir.3KG522400, Pavir.6NG365300, Pavir.4KG385400, Pavir.5KG595300, Pavir.9NG587300, Pavir.5NG075500, Pavir.9NG524000,
Pavir.J504900, Pavir.6NG034000, Pavir.8KG270700, Pavir.8KG302400, Pavir.6KG352600, Pavir.9KG408000, Pavir.J713500, Pavir.3NG008600, Pavir.5KG341800, Pavir.5KG512900, Pavir.1NG259200, Pavir.9NG442400, Pavir.3NG222100, Pavir.2KG471800, Pavir.3NG306300, Pavir.5KG005900, Pavir.9NG793500, Pavir.2KG441900, Pavir.4KG199900, Pavir.6KG320200, Pavir.9KG568700, Pavir.8KG033500, Pavir.9NG454900, Pavir.9NG656500, Pavir.2KG454600,
Pavir.5NG167800, Pavir.4KG328000, Pavir.9KG519200, Pavir.J430900, Pavir.8KG316900, Pavir.1KG230300, Pavir.6KG347900, Pavir.3NG300300, Pavir.1NG318600, Pavir.9KG472000, Pavir.5KG612900, Pavir.9NG648300, Pavir.J467500, Pavir.1NG040100, Pavir.2KG282600, Pavir.1NG104500, Pavir.5KG308000, Pavir.1NG558500, Pavir.9NG151700, Pavir.2KG101600, Pavir.1KG456500, Pavir.J528800, Pavir.5NG092500, Pavir.7KG204900, Pavir.1NG469800,
Pavir.1NG391900, Pavir.2KG506700, Pavir.1KG343800, Pavir.1KG051800, Pavir.4KG053900, Pavir.1KG294300, Pavir.5NG184200, Pavir.7KG381800, Pavir.9NG675500, Pavir.7NG148900, Pavir.2KG461700, Pavir.9KG173000, Pavir.J627200, Pavir.6KG360000, Pavir.3KG256500, Pavir.3KG134100, Pavir.6NG257500, Pavir.9KG159800, Pavir.1KG005900, Pavir.8NG181600, Pavir.5KG703400, Pavir.J353500, Pavir.1KG046300, Pavir.5KG125700, Pavir.9KG157200,
Pavir.4KG158900, Pavir.6NG103700, Pavir.3KG119400, Pavir.8NG092200, Pavir.4KG319600, Pavir.J461500, Pavir.9NG632100, Pavir.8KG395900, Pavir.2KG542300, Pavir.2NG516800, Pavir.9NG637800, Pavir.5NG503800, Pavir.5NG445500, Pavir.7KG411600, Pavir.6KG364400, Pavir.9KG038200, Pavir.9KG150600, Pavir.9KG031900, Pavir.1KG102300, Pavir.1KG433500, Pavir.5KG655300, Pavir.9KG644500, Pavir.1KG268500, Pavir.5NG123000, Pavir.3KG005200,
Pavir.9KG062500, Pavir.1KG002800, Pavir.1KG408900, Pavir.6NG046800, Pavir.2KG114300, Pavir.1KG103700, Pavir.9NG127000, Pavir.5KG192100, Pavir.J619700, Pavir.1NG080100, Pavir.9NG437600, Pavir.5KG314700, Pavir.8KG054200, Pavir.9KG585900, Pavir.8NG327800, Pavir.9NG710100, Pavir.5KG657300, Pavir.9KG112500, Pavir.9KG575300, Pavir.9KG245100, Pavir.J609800, Pavir.2NG281000, Pavir.1KG412700, Pavir.2KG440000, Pavir.9KG181000,
Pavir.2KG141800, Pavir.8NG060400, Pavir.7KG231100, Pavir.9NG508700, Pavir.5KG547500, Pavir.7NG344200, Pavir.7KG183400, Pavir.5NG634600, Pavir.2NG210500, Pavir.3KG486600, Pavir.4KG304100, Pavir.3NG242100, Pavir.2KG051000, Pavir.1NG159000, Pavir.4KG289600, Pavir.1KG542900, Pavir.7NG380100, Pavir.9NG602000, Pavir.9KG421900, Pavir.J319700, Pavir.8KG045100, Pavir.7NG125400, Pavir.2KG541200, Pavir.9NG477900, Pavir.4NG318600,
Pavir.1KG550500, Pavir.2NG476000, Pavir.1NG434500, Pavir.1NG371700, Pavir.3KG258400, Pavir.5NG378800, Pavir.9KG140000, Pavir.3NG028600, Pavir.5KG084500, Pavir.1NG081500, Pavir.2NG269300, Pavir.9NG270200, Pavir.4KG354600, Pavir.8KG130300, Pavir.3KG049300, Pavir.7KG413400, Pavir.6NG258900, Pavir.5NG395700, Pavir.J440600, Pavir.2KG526900, Pavir.1NG263900, Pavir.5NG284800, Pavir.9NG299700, Pavir.4KG102700, Pavir.2NG177200,
Pavir.6KG077300, Pavir.6KG281600, Pavir.8NG337700, Pavir.9NG651800, Pavir.4NG060200, Pavir.2KG379500, Pavir.2KG432300, Pavir.2KG449000, Pavir.7NG270000, Pavir.5NG406700, Pavir.3KG477800, Pavir.6NG163000, Pavir.3KG470200, Pavir.9KG372100, Pavir.6KG150300, Pavir.2NG080500, Pavir.3KG175400, Pavir.1KG224700, Pavir.7NG343700, Pavir.9KG069700, Pavir.7KG365800, Pavir.2KG364500, Pavir.J076400, Pavir.2KG204500, Pavir.6KG207600,
Pavir.9KG643000, Pavir.J587100, Pavir.8KG066900, Pavir.2NG054800, Pavir.2NG207400, Pavir.9NG701500, Pavir.7KG299100, Pavir.1KG213100, Pavir.4KG061400, Pavir.2NG345300, Pavir.2KG434900, Pavir.9KG628900, Pavir.9NG723500, Pavir.2NG046100, Pavir.J290300, Pavir.5NG616300, Pavir.8KG224900, Pavir.8KG315300, Pavir.7KG286000, Pavir.6KG342400, Pavir.2NG583000, Pavir.5NG260900, Pavir.2KG220600, Pavir.J548300, Pavir.7KG233500,
Pavir.5KG438800, Pavir.1NG154800, Pavir.4KG389200, Pavir.4KG074100, Pavir.7KG024400, Pavir.7NG223300, Pavir.5KG429800, Pavir.3NG007100, Pavir.3KG258000, Pavir.2KG522100, Pavir.7NG382500, Pavir.7KG145200, Pavir.4KG400700, Pavir.9NG855100, Pavir.7KG186800, Pavir.7KG151800, Pavir.9NG044300, Pavir.9KG619700, Pavir.9KG064600, Pavir.1NG312300, Pavir.1KG413300, Pavir.4KG315000, Pavir.3NG230400, Pavir.6NG158500, Pavir.2NG645700,
Pavir.2NG444500, Pavir.4KG077900, Pavir.1KG357800, Pavir.J304300, Pavir.2NG029700, Pavir.5NG630800, Pavir.1NG309000, Pavir.9KG623600, Pavir.6NG021400, Pavir.1NG401000, Pavir.1NG412800, Pavir.J470400, Pavir.5NG542700, Pavir.5KG473600, Pavir.5NG106900, Pavir.2NG542700, Pavir.4NG298700, Pavir.4NG102900, Pavir.8NG278100, Pavir.9NG416500, Pavir.2KG151600, Pavir.4NG038900, Pavir.9NG120800, Pavir.5NG297700, Pavir.6KG121000,
Pavir.5KG142000, Pavir.7KG272800, Pavir.1KG004800, Pavir.2NG372200, Pavir.3KG017000, Pavir.J404700, Pavir.7KG323900, Pavir.2KG347500, Pavir.3NG292000, Pavir.2NG118500, Pavir.1NG354200, Pavir.J566300, Pavir.8KG296200, Pavir.2NG591100, Pavir.1KG509000, Pavir.9KG505600, Pavir.2NG201400, Pavir.9NG188400, Pavir.1NG508300, Pavir.5NG571500, Pavir.9KG305100, Pavir.1KG236900, Pavir.5KG406700, Pavir.5KG669400, Pavir.2KG365300,
Pavir.9KG562000, Pavir.8NG238100, Pavir.5NG453700, Pavir.5NG168300, Pavir.1KG489900, Pavir.2KG422300, Pavir.2KG513100, Pavir.7NG438300, Pavir.7KG207100, Pavir.7NG339100, Pavir.1KG200400, Pavir.9NG201100, Pavir.5KG717100, Pavir.2KG062200, Pavir.6NG029200, Pavir.9NG096100, Pavir.2KG262700, Pavir.6NG189900, Pavir.5KG270400, Pavir.5KG327600, Pavir.4NG187800, Pavir.9NG330300, Pavir.1KG032200, Pavir.5NG493700, Pavir.2NG181500,
Pavir.1NG108600, Pavir.2NG521500, Pavir.J401800, Pavir.4NG273900, Pavir.5KG737300, Pavir.2KG469800, Pavir.9KG571100, Pavir.9NG137900, Pavir.1NG278200, Pavir.9NG697900, Pavir.1KG134000, Pavir.1KG327300, Pavir.J617400, Pavir.5NG229300, Pavir.9NG371000, Pavir.5NG183800, Pavir.5KG152300, Pavir.3KG235800, Pavir.3NG211800, Pavir.9KG239500, Pavir.7NG193100, Pavir.4NG237300, Pavir.9NG556600, Pavir.5KG537200, Pavir.5KG011600,
Pavir.9NG638600, Pavir.6KG009100, Pavir.5NG597900, Pavir.1NG080800, Pavir.6KG177900, Pavir.1KG248200, Pavir.5KG604200, Pavir.4KG350100, Pavir.9KG214700, Pavir.2NG332100, Pavir.9NG556300, Pavir.3NG115800, Pavir.3NG031100, Pavir.4NG295100, Pavir.6NG242000, Pavir.5NG066400, Pavir.9KG441700, Pavir.4KG172900, Pavir.2NG319200, Pavir.8KG162300, Pavir.5NG126700, Pavir.J666100, Pavir.6KG326100, Pavir.J266500, Pavir.9NG813600,
Pavir.2KG055000, Pavir.4NG028200, Pavir.7NG202800, Pavir.9NG808400, Pavir.4NG325500, Pavir.9KG632000, Pavir.J281300, Pavir.9KG008700, Pavir.J096800, Pavir.6NG058400, Pavir.2KG511600, Pavir.J070600, Pavir.8NG192400, Pavir.7NG330600, Pavir.3KG405900, Pavir.1NG014700, Pavir.2KG002700, Pavir.2NG444100, Pavir.9NG159100, Pavir.3NG146700, Pavir.6NG369300, Pavir.9NG367200, Pavir.7NG215900, Pavir.9NG744400, Pavir.5KG522300,
Pavir.9NG167700, Pavir.5NG329800, Pavir.J562800, Pavir.6KG285600, Pavir.9NG681600, Pavir.9KG491100, Pavir.1KG088700, Pavir.8NG245900, Pavir.7NG188600, Pavir.5KG156100, Pavir.2KG445000, Pavir.J478400, Pavir.3KG521800, Pavir.1NG418900, Pavir.1NG068600, Pavir.J466200, Pavir.3NG135900, Pavir.5NG171200, Pavir.4NG028500, Pavir.J495400, Pavir.8NG128600, Pavir.2NG650500, Pavir.1NG341000, Pavir.8NG145400, Pavir.9KG565400,
Pavir.9KG533500, Pavir.4KG063400, Pavir.9NG449800, Pavir.7NG080700, Pavir.5KG652700, Pavir.9KG448700, Pavir.4KG253300, Pavir.J390100, Pavir.2KG245600, Pavir.2NG391700, Pavir.2NG210600, Pavir.2KG005600, Pavir.J582400, Pavir.2NG158500, Pavir.8NG102800, Pavir.5NG361600, Pavir.1NG422600, Pavir.1NG325600, Pavir.3KG253600, Pavir.5KG366400, Pavir.2KG523900, Pavir.6NG143600, Pavir.2KG057200, Pavir.5KG691900, Pavir.3NG059900,
Pavir.2NG251700, Pavir.1KG493900, Pavir.8KG034500, Pavir.2KG121200, Pavir.3KG007300, Pavir.2KG519000, Pavir.4NG056600, Pavir.2NG251000, Pavir.2NG399700, Pavir.9KG299800, Pavir.9NG475000, Pavir.6NG232700, Pavir.2KG036800, Pavir.9NG168900, Pavir.5NG265400, Pavir.5KG114200, Pavir.J266000, Pavir.5NG574400, Pavir.3KG125600, Pavir.9NG006300, Pavir.8NG244800, Pavir.5KG568700, Pavir.8KG146500, Pavir.1NG235800, Pavir.7NG248500,
Pavir.1KG417200, Pavir.6NG137700, Pavir.8KG010400, Pavir.5NG555100, Pavir.1NG540900, Pavir.2NG173500, Pavir.7NG383900, Pavir.J321700, Pavir.7NG132500, Pavir.4KG226000, Pavir.8KG157400, Pavir.9NG463900, Pavir.5NG419600, Pavir.5KG656400, Pavir.8KG198000, Pavir.5KG330200, Pavir.5KG555800, Pavir.3KG183400, Pavir.5NG244600, Pavir.J754200, Pavir.J403000, Pavir.5NG281000, Pavir.2NG509800, Pavir.5NG375000, Pavir.2NG585500,
Pavir.9NG809000, Pavir.2KG032900, Pavir.5KG537900, Pavir.2KG250100, Pavir.6NG303000, Pavir.3KG229800, Pavir.1KG182700, Pavir.1KG076500, Pavir.9KG292500, Pavir.5NG205300, Pavir.1KG212100, Pavir.9NG792400, Pavir.6KG384200, Pavir.2NG391800, Pavir.7KG112200, Pavir.3NG111400, Pavir.2NG576000, Pavir.6KG303300, Pavir.9NG840000, Pavir.6KG055200, Pavir.3NG057200, Pavir.2NG573600, Pavir.2KG557100, Pavir.3KG207900, Pavir.1KG388900,
Pavir.5KG779800, Pavir.5KG244100, Pavir.6NG114700, Pavir.1KG187600, Pavir.4NG023800, Pavir.7KG367000, Pavir.J189600, Pavir.8KG160400, Pavir.9NG692900, Pavir.1NG115700, Pavir.4KG114300, Pavir.9NG513100, Pavir.9KG080700, Pavir.9NG683300, Pavir.1KG051900, Pavir.4NG243800, Pavir.9KG509000, Pavir.9KG593000, Pavir.5KG732000, Pavir.3KG514600, Pavir.6KG416000, Pavir.5KG487100, Pavir.5NG323100, Pavir.9NG600400, Pavir.9KG596100,
Pavir.2NG211300, Pavir.1KG134100, Pavir.1NG466100, Pavir.2NG450500, Pavir.9KG388400, Pavir.J500900, Pavir.3KG245400, Pavir.8KG330500, Pavir.6KG338400, Pavir.5KG093500, Pavir.3NG140500, Pavir.2KG561400, Pavir.J668900, Pavir.8KG271500, Pavir.5NG171100, Pavir.J364300, Pavir.1NG403300, Pavir.6NG247600, Pavir.7KG255800, Pavir.3KG236800, Pavir.2KG578600, Pavir.3KG241600, Pavir.5KG493400, Pavir.9KG618300, Pavir.2NG198900,
Pavir.5KG474100, Pavir.3KG013800, Pavir.5NG275400, Pavir.9KG475900, Pavir.6KG067500, Pavir.2NG551900, Pavir.8KG390900, Pavir.3KG531800, Pavir.9NG179100, Pavir.8NG117400, Pavir.J224800, Pavir.9NG547700, Pavir.J060000, Pavir.6KG127400, Pavir.3KG374200, Pavir.4NG332300, Pavir.9KG551800, Pavir.7NG124400, Pavir.9KG507200, Pavir.5KG471200, Pavir.8NG146300, Pavir.9NG290800, Pavir.2NG210400, Pavir.3KG298100, Pavir.3NG086400,
Pavir.5NG071100, Pavir.J518100, Pavir.1KG541500, Pavir.3KG168300, Pavir.6KG342800, Pavir.6KG115700, Pavir.6KG259700, Pavir.9NG751500, Pavir.9KG502400, Pavir.1NG382400, Pavir.9NG027400, Pavir.J123900, Pavir.5NG087300, Pavir.9KG642900, Pavir.6KG143200, Pavir.9KG529000, Pavir.3NG017400, Pavir.7KG201600, Pavir.J328200, Pavir.1NG424900, Pavir.1NG087800, Pavir.2KG315000, Pavir.9NG748100, Pavir.9KG016000, Pavir.2KG543400,
Pavir.9KG140100, Pavir.3KG535400, Pavir.1NG275400, Pavir.J597500, Pavir.4NG327000, Pavir.5KG480600, Pavir.2NG201800, Pavir.6KG022800, Pavir.2KG505200, Pavir.4KG111100, Pavir.5KG166900, Pavir.J290600, Pavir.1NG258600, Pavir.J296300, Pavir.3NG169800, Pavir.9KG108200, Pavir.7NG187000, Pavir.5KG497700, Pavir.4NG217100, Pavir.J736000, Pavir.3NG289100, Pavir.1KG122400, Pavir.2NG244200, Pavir.7NG257100, Pavir.2KG579900,
Pavir.1NG296400, Pavir.8KG005900, Pavir.6NG019700, Pavir.9KG579600, Pavir.J587500, Pavir.1NG059700, Pavir.7NG272300, Pavir.6NG316600, Pavir.3KG059400, Pavir.J298800, Pavir.9KG626200, Pavir.6NG300800, Pavir.6NG076500, Pavir.9KG487400, Pavir.4NG067300, Pavir.3NG273700, Pavir.3KG281400, Pavir.5KG032900, Pavir.2KG539300, Pavir.5KG762900, Pavir.8NG130300, Pavir.6NG214000, Pavir.2NG061200, Pavir.7NG378300, Pavir.J642400,
Pavir.2NG205700, Pavir.1NG054800, Pavir.2NG615400, Pavir.2NG158600, Pavir.5NG394200, Pavir.5KG353200, Pavir.7KG182400, Pavir.5NG383500, Pavir.J190300, Pavir.7NG343800, Pavir.1NG336600, Pavir.2NG051900, Pavir.5NG246400, Pavir.7NG081300, Pavir.5KG326600, Pavir.8KG121900, Pavir.J028000, Pavir.8NG268300, Pavir.9NG489300, Pavir.J646500, Pavir.4KG333900, Pavir.5NG013600, Pavir.1NG509300, Pavir.5KG587200, Pavir.9NG492400,
Pavir.3NG230500, Pavir.9KG485400, Pavir.4NG065600, Pavir.5KG003900, Pavir.2NG110000, Pavir.9KG468700, Pavir.9KG567200, Pavir.9KG000600, Pavir.2NG607300, Pavir.9KG426100, Pavir.6NG164800, Pavir.3KG331000, Pavir.1KG226700, Pavir.2NG619300, Pavir.6KG088100, Pavir.2KG235300, Pavir.9NG282400, Pavir.1NG467800, Pavir.1KG175200, Pavir.9NG036800, Pavir.5KG253000, Pavir.1NG381300, Pavir.9NG584900, Pavir.4KG179200, Pavir.9NG151800,
Pavir.5KG545900, Pavir.2NG102100, Pavir.4NG166500, Pavir.9NG342500, Pavir.7NG012000, Pavir.5KG727300, Pavir.9NG537100, Pavir.6NG357500, Pavir.4NG325100, Pavir.5KG001400, Pavir.5KG174200, Pavir.9NG103500, Pavir.6NG226400, Pavir.1NG350200, Pavir.5KG244600, Pavir.5KG088700, Pavir.5KG542600, Pavir.3KG507000, Pavir.1KG019500, Pavir.9KG446900, Pavir.4NG331600, Pavir.1NG280000, Pavir.1NG040500, Pavir.9KG312800, Pavir.1KG387200,
Pavir.2NG412700, Pavir.1NG451500, Pavir.4KG391000, Pavir.1NG554400, Pavir.J346500, Pavir.4KG396200, Pavir.4KG109100, Pavir.1NG473900, Pavir.J249100, Pavir.3NG115900, Pavir.2NG407300, Pavir.9NG242900, Pavir.6KG031000, Pavir.8NG219000, Pavir.1KG289700, Pavir.4KG004100, Pavir.J542600, Pavir.7KG264900, Pavir.9KG203500, Pavir.9KG520800, Pavir.5KG732300, Pavir.5KG774000, Pavir.2NG204900, Pavir.1KG299800, Pavir.5KG051700,
Pavir.3KG296700, Pavir.4KG076100, Pavir.4KG179300, Pavir.3KG241300, Pavir.2NG430400, Pavir.3KG378900, Pavir.2NG649900, Pavir.3KG346800, Pavir.5NG176900, Pavir.6KG337200, Pavir.1KG311800, Pavir.2KG560800, Pavir.4NG058100, Pavir.9KG423000, Pavir.2KG063900, Pavir.3NG118100, Pavir.1KG478100, Pavir.2KG332700, Pavir.5NG413400, Pavir.6KG084400, Pavir.9NG801200, Pavir.2KG568400, Pavir.5NG035200, Pavir.2NG584900, Pavir.9NG616900,
Pavir.7KG121300, Pavir.8KG183800, Pavir.4NG037700, Pavir.5NG525800, Pavir.5KG421800, Pavir.5KG556800, Pavir.5NG429400, Pavir.4NG203800, Pavir.2KG291400, Pavir.1NG261400, Pavir.1KG415500, Pavir.9NG771900, Pavir.3KG041000, Pavir.3NG077200, Pavir.9KG080800, Pavir.4KG297800, Pavir.1KG041500, Pavir.5KG088000, Pavir.9NG158500, Pavir.7KG091900, Pavir.4NG255200, Pavir.1KG483700, Pavir.2KG085000, Pavir.4KG057400, Pavir.6KG317400,
Pavir.2NG431900, Pavir.7NG175500, Pavir.3KG338100, Pavir.9NG158600, Pavir.9KG032600, Pavir.3NG138300, Pavir.6KG293800, Pavir.6NG240300, Pavir.7NG383800, Pavir.8KG023300, Pavir.2NG158400, Pavir.1NG222300, Pavir.5NG167500, Pavir.5KG341700, Pavir.4KG068500, Pavir.2KG580000, Pavir.2NG141700, Pavir.9KG365700, Pavir.3NG059300, Pavir.9NG670500, Pavir.J670500, Pavir.5NG499200, Pavir.3NG188300, Pavir.4NG082200, Pavir.5KG613600,
Pavir.J405300, Pavir.2KG261100, Pavir.8NG010700, Pavir.3NG198400, Pavir.9KG109300, Pavir.7NG373700, Pavir.8NG284700, Pavir.2KG101200, Pavir.7NG417300, Pavir.4KG112300, Pavir.2KG237800, Pavir.7KG139700, Pavir.9KG345300, Pavir.1NG392600, Pavir.5NG554300, Pavir.5NG077700, Pavir.9NG557600, Pavir.5KG570700, Pavir.3KG375700, Pavir.9NG212600, Pavir.5KG031600, Pavir.2NG039000, Pavir.3KG284300, Pavir.7KG391000, Pavir.9NG152500,
Pavir.7NG426100, Pavir.5KG537300, Pavir.9NG679200, Pavir.4NG020300, Pavir.6KG031300, Pavir.4NG031000, Pavir.6KG363000, Pavir.5KG315800, Pavir.4KG405500, Pavir.7NG134000, Pavir.9KG388600, Pavir.9NG128800, Pavir.5NG063600, Pavir.J600400, Pavir.5KG109300, Pavir.6NG079500, Pavir.9KG120900, Pavir.8KG142800, Pavir.6KG335400, Pavir.3NG075500, Pavir.5KG075000, Pavir.J416700, Pavir.J616500, Pavir.3NG289800, Pavir.9KG505700,
Pavir.8NG207000, Pavir.5NG192500, Pavir.9NG473200, Pavir.3NG214900, Pavir.2NG489000, Pavir.J490000, Pavir.4NG329200, Pavir.2KG410100, Pavir.2KG196700, Pavir.9NG580400, Pavir.7NG366200, Pavir.5KG061000, Pavir.1NG248800, Pavir.1NG558100, Pavir.7KG085400, Pavir.2NG436200, Pavir.9KG576900, Pavir.J547200, Pavir.2KG415300, Pavir.9KG089900, Pavir.7KG126400, Pavir.7KG063600, Pavir.1KG276900, Pavir.3NG222300, Pavir.8NG118500,
Pavir.6NG088500, Pavir.1KG060900, Pavir.6KG049600, Pavir.1KG384900, Pavir.6NG003400, Pavir.9KG621400, Pavir.6KG084600, Pavir.1KG200600, Pavir.9KG199000, Pavir.9KG078600, Pavir.9KG083800, Pavir.1KG180300, Pavir.5KG639000, Pavir.9NG708500, Pavir.5NG547000, Pavir.8KG021600, Pavir.4NG020800, Pavir.7NG036900, Pavir.6NG001100, Pavir.6KG286600, Pavir.9NG026900, Pavir.3NG175100, Pavir.2NG584800, Pavir.9KG628600, Pavir.3NG112900,
Pavir.2KG389200, Pavir.2KG139200, Pavir.1NG278000, Pavir.1NG371100, Pavir.7NG373100, Pavir.7NG223200, Pavir.3KG158700, Pavir.7KG002500, Pavir.9NG253100, Pavir.8KG064600, Pavir.2NG118300, Pavir.9NG759600, Pavir.7NG310300, Pavir.4KG105700, Pavir.6KG376900, Pavir.6NG148200, Pavir.2NG166600, Pavir.5KG021900, Pavir.7KG118400, Pavir.2NG485800, Pavir.7NG198500, Pavir.9KG337300, Pavir.9NG348800, Pavir.9NG224800, Pavir.7NG405300,
Pavir.5KG342500, Pavir.9NG266500, Pavir.6NG288100, Pavir.9KG019200, Pavir.6KG248300, Pavir.J340300, Pavir.5KG052000, Pavir.2NG213400, Pavir.9NG190600, Pavir.2KG431400, Pavir.9NG617600, Pavir.9NG479500, Pavir.2NG448500, Pavir.7NG328700, Pavir.2NG579700, Pavir.4NG322800, Pavir.7NG053400, Pavir.J148000, Pavir.5KG126200, Pavir.7NG272800, Pavir.4NG324200, Pavir.5NG046200, Pavir.3KG514800, Pavir.6KG205100, Pavir.5KG656800,
Pavir.2NG183800, Pavir.1NG070100, Pavir.1NG552000, Pavir.9KG522100, Pavir.2KG213600, Pavir.1KG549500, Pavir.7KG162300, Pavir.J230000, Pavir.6NG238600, Pavir.5KG729400, Pavir.4KG321100, Pavir.5NG083500, Pavir.3KG063100, Pavir.9NG252500, Pavir.2NG340400, Pavir.6KG303200, Pavir.3KG039400, Pavir.1KG062600, Pavir.9KG238200, Pavir.4NG027700, Pavir.7KG163600, Pavir.4NG166000, Pavir.6NG133200, Pavir.3KG132000, Pavir.8NG355500,
Pavir.2KG518500, Pavir.1NG070200, Pavir.1NG404400, Pavir.6KG279900, Pavir.9NG619100, Pavir.5NG549900, Pavir.2KG312900, Pavir.8NG100400, Pavir.2NG300300, Pavir.3KG265500, Pavir.8NG317500, Pavir.9KG519000, Pavir.9NG663800, Pavir.5NG081500, Pavir.8KG319700, Pavir.3KG413200, Pavir.3KG577300, Pavir.6KG271500, Pavir.3KG309700, Pavir.J054200, Pavir.1NG174800, Pavir.9NG065300, Pavir.2NG497800, Pavir.6NG136800, Pavir.7KG395300,
Pavir.3KG259800, Pavir.9NG083700, Pavir.1KG552200, Pavir.1NG121600, Pavir.6NG042000, Pavir.5NG149300, Pavir.4KG284300, Pavir.2NG295200, Pavir.2NG321900, Pavir.9NG042900, Pavir.1KG488400, Pavir.9NG192500, Pavir.1KG317400, Pavir.9NG087800, Pavir.5NG248900, Pavir.3NG235500, Pavir.7NG448700, Pavir.1KG527700, Pavir.7KG330300, Pavir.9NG604100, Pavir.2NG554000, Pavir.7NG152300, Pavir.4KG257900, Pavir.1NG259400, Pavir.5NG404700,
Pavir.6NG243800, Pavir.5KG706100, Pavir.7NG440500, Pavir.3KG079800, Pavir.1KG056700, Pavir.9NG180700, Pavir.3KG522000, Pavir.6NG259400, Pavir.1NG400800, Pavir.9NG440600, Pavir.J549500, Pavir.1NG192100, Pavir.2NG007500, Pavir.J086300, Pavir.1NG033600, Pavir.4NG287500, Pavir.8NG098000, Pavir.4NG329100, Pavir.2KG228600, Pavir.5KG607100, Pavir.8KG125800, Pavir.9KG026700, Pavir.1NG424400, Pavir.2KG449800, Pavir.2KG024200,
Pavir.5KG287000, Pavir.6NG347200, Pavir.1NG465500, Pavir.1NG560100, Pavir.2KG592000, Pavir.3KG217200, Pavir.5KG426500, Pavir.6KG276000, Pavir.1KG015500, Pavir.4KG032300, Pavir.2NG225900, Pavir.2KG407600, Pavir.2NG347300, Pavir.4KG117600, Pavir.1NG194600, Pavir.2NG306500, Pavir.6NG063200, Pavir.4KG001100, Pavir.1KG062700, Pavir.2NG317700, Pavir.4KG101400, Pavir.1NG130300, Pavir.9NG370100, Pavir.2NG578400, Pavir.7NG054500,
Pavir.8NG236700, Pavir.4NG181200, Pavir.J362900, Pavir.1NG033400, Pavir.5NG432800, Pavir.5NG458600, Pavir.3KG309800, Pavir.3KG310100, Pavir.7NG312600, Pavir.3NG095200, Pavir.7KG168700, Pavir.7KG134800, Pavir.9NG821000, Pavir.1KG218000, Pavir.5NG446700, Pavir.9KG041700, Pavir.J499000, Pavir.7NG318600, Pavir.1KG280900, Pavir.8KG085900, Pavir.5KG046300, Pavir.8KG010000, Pavir.9KG635700, Pavir.5KG615800, Pavir.5KG430400,
Pavir.3NG020100, Pavir.2NG190600, Pavir.3KG111100, Pavir.1NG491800, Pavir.7NG412500, Pavir.5KG490900, Pavir.7KG168900, Pavir.1NG383600, Pavir.3KG240200, Pavir.3KG066100, Pavir.5NG058200, Pavir.3NG241800, Pavir.5KG413600, Pavir.2NG444700, Pavir.5NG114600, Pavir.6NG214700, Pavir.9NG547000, Pavir.J300000, Pavir.7KG188100, Pavir.7KG303100, Pavir.2KG451800, Pavir.2NG236300, Pavir.5KG405500, Pavir.J467800, Pavir.5KG178100,
Pavir.1NG316500, Pavir.9NG784100, Pavir.J471000, Pavir.5KG406600, Pavir.J474600, Pavir.7KG326100, Pavir.5KG033000, Pavir.7KG258400, Pavir.5NG631000, Pavir.2NG419900, Pavir.J595000, Pavir.5NG432400, Pavir.9KG501200, Pavir.3KG453100, Pavir.8KG300300, Pavir.6NG078900, Pavir.5NG001100, Pavir.9NG814000, Pavir.J670200, Pavir.2KG069200, Pavir.6KG143700, Pavir.3NG120700, Pavir.6KG136300, Pavir.2KG539500, Pavir.5KG544700,
Pavir.9KG629500, Pavir.1KG102500, Pavir.5KG011400, Pavir.1NG127900, Pavir.7NG215200, Pavir.3KG389700, Pavir.7NG078900, Pavir.9NG621100, Pavir.8KG137500, Pavir.9KG619100, Pavir.5KG719600, Pavir.9KG061200, Pavir.2KG315800, Pavir.9KG008800, Pavir.7KG264400, Pavir.1KG272200, Pavir.9KG375900, Pavir.9NG847100, Pavir.2NG047900, Pavir.5KG050100, Pavir.9NG203700, Pavir.4NG190500, Pavir.5NG011100, Pavir.J337600, Pavir.1NG398600,
Pavir.2NG571200, Pavir.9NG106800, Pavir.5KG455900, Pavir.7NG154800, Pavir.9NG701700, Pavir.9NG220100, Pavir.2NG488100, Pavir.8NG009800, Pavir.2NG317900, Pavir.4KG253200, Pavir.5NG154900, Pavir.9NG362400, Pavir.2KG130600, Pavir.9KG572000, Pavir.9KG006800, Pavir.1NG329100, Pavir.8KG155900, Pavir.8NG004600, Pavir.4NG007000, Pavir.2KG010600, Pavir.7KG257700, Pavir.1KG407300, Pavir.5KG627900, Pavir.2KG217700, Pavir.1KG019200
